Lipid metabolism > fatty acid biosynthesis > mitochondrial fatty acid synthase (mtFAS) system > malonyl-CoA:ACP transacylase (MCAT)
Panicum hallii, MapMan bin assignment (PLAZA 5.0)

Identifier: 5.1.5.4
Parent bin: Lipid metabolism > fatty acid biosynthesis > mitochondrial fatty acid synthase (mtFAS) system

Genes assigned to this bin (2):
- Pahal.9G499200
- Pahal.4G223500
